Acetyl-CoA biosynthesis in Arcticibacter svalbardensis MN12-7

Class: Metabolic intermediate biosynthesis. Proteins placed by automatic annotation (unreviewed entries).

Sub-pathway: acetyl-CoA from acetate
Step 1 of 2: acetate kinase (EC 2.7.2.1). Genes: ackA (ADIARSV_1564, R9H221)
  acetate + ATP = acetyl phosphate + ADP [RHEA:11352]
Step 2 of 2: phosphate acetyltransferase (EC 2.3.1.8). Genes: ADIARSV_1565 (R9GUQ7)
  acetyl-CoA + phosphate = acetyl phosphate + CoA [RHEA:19521]
